A KEGG organism pathway
Organism: Caballeronia sp. SBC2 (Prokaryotes > Bacteria > Betaproteobacteria > Caballeronia)
Genes are placed on KEGG's reference pathway by orthology. The organism may not use every step.

[Reaction sequence 1]
1) Pyruvate + Thiamin diphosphate => 2-(alpha-Hydroxyethyl)thiamine diphosphate. Pyruvate + Thiamin diphosphate <=> 2-(alpha-Hydroxyethyl)thiamine diphosphate + CO2 (R00014, EC 1.2.4.1). Catalysed by pyruvate dehydrogenase E1 component: aceE_1 (SBC2_13130), aceE_2 (SBC2_21820).
2) 2-(alpha-Hydroxyethyl)thiamine diphosphate + Enzyme N6-(lipoyl)lysine <=> [Dihydrolipoyllysine-residue acetyltransferase] S-acetyldihydrolipoyllysine + Thiamin diphosphate (R03270, EC 1.2.4.1). Catalysed by pyruvate dehydrogenase E1 component: aceE_1, aceE_2.
3) [Dihydrolipoyllysine-residue acetyltransferase] S-acetyldihydrolipoyllysine <=> Acetyl-CoA + Enzyme N6-(dihydrolipoyl)lysine. Acetyl-CoA + Enzyme N6-(dihydrolipoyl)lysine <=> CoA + [Dihydrolipoyllysine-residue acetyltransferase] S-acetyldihydrolipoyllysine (R02569, EC 2.3.1.12). Catalysed by pyruvate dehydrogenase E2 component (dihydrolipoyllysine-residue acetyltransferase): aceF (SBC2_13140).
Alternative to steps 1-3: Pyruvate => Acetyl-CoA. Pyruvate + CoA + NAD+ <=> Acetyl-CoA + CO2 + NADH + H+ (R00209, EC 1.2.1.104). Catalysed by pyruvate dehydrogenase E1 component: aceE_1, aceE_2; dihydrolipoyl dehydrogenase: lpd (SBC2_65220), sthA (SBC2_13150), lpdG (SBC2_22200); pyruvate dehydrogenase E2 component (dihydrolipoyllysine-residue acetyltransferase): aceF.
4) Enzyme N6-(dihydrolipoyl)lysine <=> Enzyme N6-(lipoyl)lysine. Enzyme N6-(dihydrolipoyl)lysine + NAD+ <=> Enzyme N6-(lipoyl)lysine + NADH + H+ (R07618, EC 1.8.1.4). Catalysed by dihydrolipoyl dehydrogenase: lpd, sthA, lpdG.

[Reaction sequence 2]
1) Acetyl-CoA <=> Acetyl phosphate. Acetyl-CoA + Orthophosphate <=> CoA + Acetyl phosphate (R00230, EC 2.3.1.8). Catalysed by phosphate acetyltransferase: eutD (SBC2_17360); phosphate acetyltransferase: pta (SBC2_35130).
2) Acetyl phosphate <=> Acetate. ATP + Acetate <=> ADP + Acetyl phosphate (R00315, EC 2.7.2.1). Catalysed by acetate kinase: ackA_1 (SBC2_66330), ackA_2 (SBC2_80660).

[Reaction sequence 3]
1) Phosphoenolpyruvate + CO2 => Oxaloacetate. Orthophosphate + Oxaloacetate <=> H2O + Phosphoenolpyruvate + CO2 (R00345, EC 4.1.1.31). Catalysed by phosphoenolpyruvate carboxylase: ppc (SBC2_08480).
2) Oxaloacetate <=> (S)-Malate. (S)-Malate + NAD+ <=> Oxaloacetate + NADH + H+ (R00342, EC 1.1.1.37). Catalysed by malate dehydrogenase: mdh (SBC2_55680).

[Further reactions]
(S)-Malate <=> Pyruvate + CO2. (S)-Malate + NADP+ <=> Pyruvate + CO2 + NADPH + H+ (R00216, EC 1.1.1.40). Catalysed by malate dehydrogenase (oxaloacetate-decarboxylating)(NADP+): maeB_2 (SBC2_33280), maeA (SBC2_63780), maeB_1 (SBC2_05090).
Pyruvate <=> Phosphoenolpyruvate. ATP + Pyruvate + H2O <=> AMP + Phosphoenolpyruvate + Orthophosphate (R00199, EC 2.7.9.2). Catalysed by pyruvate, water dikinase: ppsA (SBC2_14680).
Phosphoenolpyruvate => Pyruvate. ATP + Pyruvate <=> ADP + Phosphoenolpyruvate (R00200, EC 2.7.1.40). Catalysed by pyruvate kinase: SBC2_06470.
Acetyl phosphate => Acetate. Acetyl phosphate + H2O <=> Acetate + Orthophosphate (R00317, EC 3.6.1.7). Catalysed by acylphosphatase: yccX_1 (SBC2_70200), yccX_2 (SBC2_73750).
Acetate <=> Acetyl-CoA. ATP + Acetate + CoA <=> ADP + Acetyl-CoA + Orthophosphate (R00229, EC 6.2.1.13). Catalysed by acetate---CoA ligase (ADP-forming): FCS1_1 (SBC2_50400), FCS1_2 (SBC2_85500).
Acetate <=> Acetyl adenylate. ATP + Acetate <=> Diphosphate + Acetyl adenylate (R00316, EC 6.2.1.1). Catalysed by acetyl-CoA synthetase: acs_2 (SBC2_23610), acsA_2 (SBC2_35460), acs_3 (SBC2_36660), acsA_3 (SBC2_70350), acsA_4 (SBC2_72050).
Acetyl adenylate <=> Acetyl-CoA. Acetyl adenylate + CoA <=> AMP + Acetyl-CoA (R00236, EC 6.2.1.1). Catalysed by acetyl-CoA synthetase: acs_2, acsA_2, acs_3, acsA_3, acsA_4.
Acetyl-CoA => Acetoacetyl-CoA. 2 Acetyl-CoA <=> CoA + Acetoacetyl-CoA (R00238, EC 2.3.1.16, 2.3.1.9). Catalysed by acetyl-CoA C-acetyltransferase: pcaF_2 (SBC2_48890), fadA_3 (SBC2_48950), bktB_3 (SBC2_52180), thlA_2 (SBC2_68930), thlA_1 (SBC2_01850), bktB_1 (SBC2_09090), fadA_2 (SBC2_18570), bktB_2 (SBC2_20660), phaA (SBC2_20710), fadI (SBC2_21980).
Acetyl-CoA => (S)-Malate. (S)-Malate + CoA <=> Acetyl-CoA + H2O + Glyoxylate (R00472, EC 2.3.3.9). Catalysed by malate synthase: glcB (SBC2_23550), SBC2_30150, aceB (SBC2_14120).
Pyruvate => Acetate. Pyruvate + Ubiquinone + H2O <=> Acetate + Ubiquinol + CO2 (R03145, EC 1.2.5.1). Catalysed by pyruvate dehydrogenase (quinone): ydaP (SBC2_71580), poxB_1 (SBC2_07790).
Acetate <=> Acetyl-CoA. Succinyl-CoA + Acetate <=> Acetyl-CoA + Succinate (R10343, EC 2.8.3.18). Catalysed by succinyl-CoA:acetate CoA-transferase: cat1 (SBC2_36810).
Acetyl-CoA => Malonyl-CoA. ATP + Acetyl-CoA + HCO3- <=> ADP + Orthophosphate + Malonyl-CoA (R00742, EC 6.4.1.2). Catalysed by acetyl-CoA carboxylase, biotin carboxylase subunit: accC (SBC2_30480); acetyl-CoA carboxylase carboxyl transferase subunit alpha: accA (SBC2_13820); acetyl-CoA carboxylase carboxyl transferase subunit beta: accD (SBC2_56350); acetyl-CoA carboxylase biotin carboxyl carrier protein: accB (SBC2_30470).
Acetyl-CoA <=> Acetate. Acetyl-CoA + Propanoate <=> Acetate + Propanoyl-CoA (R00928, EC 2.8.3.1). Catalysed by propionate CoA-transferase: SBC2_50770, SBC2_61820, carA_2 (SBC2_74220).
Acetyl-CoA => alpha-Isopropylmalate. alpha-Isopropylmalate + CoA <=> Acetyl-CoA + 3-Methyl-2-oxobutanoic acid + H2O (R01213, EC 2.3.3.13). Catalysed by 2-isopropylmalate synthase: leuA_2 (SBC2_24500), leuA_1 (SBC2_03110).
(R)-Lactate => Pyruvate. (R)-Lactate + 2 Ferricytochrome c <=> Pyruvate + 2 Ferrocytochrome c + 2 H+ (R00197, EC 1.1.2.4). Catalysed by D-lactate dehydrogenase (cytochrome): SBC2_04760.
(R)-Lactate <=> Pyruvate. (R)-Lactate + NAD+ <=> Pyruvate + NADH + H+ (R00704, EC 1.1.1.28). Catalysed by D-lactate dehydrogenase: ldhA (SBC2_07100).
Phosphoenolpyruvate => Pyruvate. Nucleoside triphosphate + Pyruvate <=> NDP + Phosphoenolpyruvate (R02320, EC 2.7.1.40). Catalysed by pyruvate kinase: SBC2_06470.
Oxaloacetate <=> Phosphoenolpyruvate. GTP + Oxaloacetate <=> GDP + Phosphoenolpyruvate + CO2 (R00431, EC 4.1.1.32). Catalysed by phosphoenolpyruvate carboxykinase (GTP): pckG (SBC2_00390).
Oxaloacetate <=> Phosphoenolpyruvate. ITP + Oxaloacetate <=> IDP + Phosphoenolpyruvate + CO2 (R00726, EC 4.1.1.32). Catalysed by phosphoenolpyruvate carboxykinase (GTP): pckG.
(S)-Malate <=> Fumarate. (S)-Malate <=> Fumarate + H2O (R01082, EC 4.2.1.2). Catalysed by fumarate hydratase, class I: fumB (SBC2_23640); fumarate hydratase subunit alpha: ttdA (SBC2_17460); fumarate hydratase, class II: fumC (SBC2_26380).
Fumarate => Succinate. Quinone + Succinate <=> Hydroquinone + Fumarate (R02164, EC 1.3.5.1). Catalysed by succinate dehydrogenase flavoprotein subunit: frdA (SBC2_17480); succinate dehydrogenase iron-sulfur subunit: frdB (SBC2_17430); succinate dehydrogenase subunit C: SBC2_17440; succinate dehydrogenase subunit D: SBC2_17450.
(S)-Lactate => Pyruvate. (S)-Lactate + 2 Ferricytochrome c <=> Pyruvate + 2 Ferrocytochrome c + 2 H+ (R00196, EC 1.1.2.3). Catalysed by L-lactate dehydrogenase (cytochrome): lldD (SBC2_69930).
Ethanol <=> Acetaldehyde. Ethanol + NADP+ <=> Acetaldehyde + NADPH + H+ (R00746, EC 1.1.1.2). Catalysed by alcohol dehydrogenase (NADP+): SBC2_37080; alcohol dehydrogenase (NADP+): yahK (SBC2_51570).
Acetaldehyde <=> Acetyl-CoA. Acetaldehyde + CoA + NAD+ <=> Acetyl-CoA + NADH + H+ (R00228, EC 1.2.1.10). Catalysed by acetaldehyde/propanal dehydrogenase: bphJ (SBC2_49010).
Acetaldehyde <=> Acetate. Acetaldehyde + NAD+ + H2O <=> Acetate + NADH + H+ (R00710, EC 1.2.1.3). Catalysed by aldehyde dehydrogenase (NAD+): puuC_1 (SBC2_27700), betB_1 (SBC2_41070), puuC_2 (SBC2_49800), ald_2 (SBC2_51200), ald_3 (SBC2_51210), tgnC_2 (SBC2_54940), puuC_3 (SBC2_60130), betB_3 (SBC2_63940).
Acetaldehyde <=> Acetate. Acetaldehyde + NADP+ + H2O <=> Acetate + NADPH + H+ (R00711, EC 1.2.1.-). Catalysed by aldehyde dehydrogenase: acoD (SBC2_40020).
Ethanol <=> Acetaldehyde. Ethanol + NAD+ <=> Acetaldehyde + NADH + H+ (R00754, EC 1.1.1.1). Catalysed by alcohol dehydrogenase: adhT_1 (SBC2_41330); S-(hydroxymethyl)glutathione dehydrogenase / alcohol dehydrogenase: flhA_1 (SBC2_06730); alcohol dehydrogenase, propanol-preferring: adhT_2 (SBC2_44480), adhT_3 (SBC2_80890), adhA (SBC2_80900).
(R)-S-Lactoylglutathione => (R)-Lactate. (R)-S-Lactoylglutathione + H2O <=> Glutathione + (R)-Lactate (R01736, EC 3.1.2.6). Catalysed by hydroxyacylglutathione hydrolase: gloB_3 (SBC2_25520), gloC (SBC2_01280).
(R)-Lactaldehyde <=> Methylglyoxal. (R)-Lactaldehyde + NAD+ <=> Methylglyoxal + NADH + H+ (R02527, EC 1.1.1.79). Catalysed by glyoxylate/hydroxypyruvate reductase: ghrA_2 (SBC2_49780), ghrA_3 (SBC2_49940), ghrA_1 (SBC2_01690).
Methylglyoxal => Pyruvate. Methylglyoxal + NAD+ + H2O <=> Pyruvate + NADH + H+ (R00203, EC 1.2.1.22). Catalysed by lactaldehyde dehydrogenase / glycolaldehyde dehydrogenase: aldA (SBC2_20080).
(S)-Lactaldehyde => (S)-Lactate. (S)-Lactaldehyde + NAD+ + H2O <=> (S)-Lactate + NADH + H+ (R01446, EC 1.2.1.22). Catalysed by lactaldehyde dehydrogenase / glycolaldehyde dehydrogenase: aldA.
(R)-S-Lactoylglutathione <=> Methylglyoxal. (R)-S-Lactoylglutathione <=> Glutathione + Methylglyoxal (R02530, EC 4.4.1.5). Catalysed by lactoylglutathione lyase: gloA_2 (SBC2_41980), gloA_3 (SBC2_46790), gloA_1 (SBC2_05520).
Ethanol <=> Acetaldehyde. Ethanol + 2 Ferricytochrome c <=> 2 Ferrocytochrome c + Acetaldehyde + 2 H+ (R05198, EC 1.1.2.8). Catalysed by alcohol dehydrogenase (cytochrome c): qbdA (SBC2_61100).
Ethanol => Acetaldehyde. Ethanol + Ubiquinone <=> Acetaldehyde + Ubiquinol (R09479, EC 1.1.5.5). Catalysed by alcohol dehydrogenase (quinone), cytochrome c subunit: SBC2_71690, SBC2_75680, SBC2_65710.

[Other genes on the map]
ghrB_3 (SBC2_26130): Glyoxylate/hydroxypyruvate reductase B [K00090; EC 1.1.1.79, 1.1.1.81, 1.1.1.215]
ghrB_4 (SBC2_62050): Glyoxylate/hydroxypyruvate reductase B [K00090; EC 1.1.1.79, 1.1.1.81, 1.1.1.215]
ghrB_2 (SBC2_20210): Glyoxylate/hydroxypyruvate reductase B [K00090; EC 1.1.1.79, 1.1.1.81, 1.1.1.215]

[Compounds on the reference map, across all species]
Pyruvate; Acetyl-CoA; Acetate; Oxaloacetate; Succinate; Formate; Thiamin diphosphate; Phosphoenolpyruvate; Malonyl-CoA; Acetaldehyde; Fumarate; (S)-Malate; (S)-Lactate; Acetyl phosphate; (R)-Lactate; Acetoacetyl-CoA; (S)-Lactaldehyde; Ethanol; Methylglyoxal; (R)-Lactaldehyde; (R)-2-Hydroxybutane-1,2,4-tricarboxylate; (R)-2-Ethylmalate; alpha-Isopropylmalate; Acetylenedicarboxylate; (R)-S-Lactoylglutathione; 2-Hydroxyethylenedicarboxylate; 2-(alpha-Hydroxyethyl)thiamine diphosphate; Acetyl adenylate; 2-Propylmalate; Enzyme N6-(lipoyl)lysine; Enzyme N6-(dihydrolipoyl)lysine; [Dihydrolipoyllysine-residue acetyltransferase] S-acetyldihydrolipoyllysine

This pathway is Pyruvate metabolism - Caballeronia sp. SBC2.
KEGG pathway caba00620
Class: Metabolism > Carbohydrate metabolism

[Modules complete in this genome]
Phosphate acetyltransferase-acetate kinase pathway, acetyl-CoA => acetate (M00579)
CAM (Crassulacean acid metabolism), dark (M00168)
Pyruvate oxidation, pyruvate => acetyl-CoA (M00307)

[Related pathways]
Glycolysis / Gluconeogenesis; Citrate cycle (TCA cycle); Fatty acid biosynthesis; Alanine, aspartate and glutamate metabolism; Glycine, serine and threonine metabolism; Valine, leucine and isoleucine biosynthesis; Lysine biosynthesis; Glyoxylate and dicarboxylate metabolism; Propanoate metabolism; Butanoate metabolism; Nicotinate and nicotinamide metabolism
